A KEGG organism pathway
Organism: Brevibacillus agri (Prokaryotes > Bacteria > Bacilli > Brevibacillus)
Derived from the reference map by orthology, which does not show that the pathway is active here.
Only part of this genome's gene assignments is listed here.

[Reaction sequence 1 (genes listed for only part of it)]
1. UDP => dUDP. dUDP + Thioredoxin disulfide + H2O <=> Thioredoxin + UDP (R02018, EC 1.17.4.1). Catalysed by ribonucleoside-diphosphate reductase beta chain: nrdF (BA6348_14605).
2. dUDP <=> dUTP. ATP + dUDP <=> ADP + dUTP (R02331, EC 2.7.4.6). Catalysed by nucleoside-diphosphate kinase: BA6348_16755.
3. dUTP => dUMP. Reaction R02100.
4. dUMP => dTMP. Reaction R02101 or R06613.
5. dTMP => dTDP. ATP + dTMP <=> ADP + dTDP (R02094, EC 2.7.4.9). Catalysed by dTMP kinase: BA6348_02455.
6. dTDP <=> dTTP. ATP + dTDP <=> ADP + dTTP (R02093, EC 2.7.4.6). Catalysed by nucleoside-diphosphate kinase: BA6348_16755.

[Reaction sequence 2]
1. ADP => dADP. dADP + Thioredoxin disulfide + H2O <=> Thioredoxin + ADP (R02017, EC 1.17.4.1). Catalysed by ribonucleoside-diphosphate reductase beta chain: nrdF.
2. dADP => dATP. ATP + dADP <=> ADP + dATP (R01137, EC 2.7.4.6). Catalysed by nucleoside-diphosphate kinase: BA6348_16755.
3. New starting compound: GDP => dGDP. dGDP + Thioredoxin disulfide + H2O <=> GDP + Thioredoxin (R02019, EC 1.17.4.1). Catalysed by ribonucleoside-diphosphate reductase beta chain: nrdF.
4. dGDP => dGTP. ATP + dGDP <=> ADP + dGTP (R01857, EC 2.7.4.6). Catalysed by nucleoside-diphosphate kinase: BA6348_16755.
5. New starting compound: CDP => dCDP. dCDP + Thioredoxin disulfide + H2O <=> Thioredoxin + CDP (R02024, EC 1.17.4.1). Catalysed by ribonucleoside-diphosphate reductase beta chain: nrdF.
6. dCDP <=> dCTP. ATP + dCDP <=> ADP + dCTP (R02326, EC 2.7.4.6). Catalysed by nucleoside-diphosphate kinase: BA6348_16755.
7. New starting compound: UDP => dUDP. Reaction R02018 (nrdF), as in step 1 of reaction sequence 1.
8. dUDP <=> dUTP. Reaction R02331 (BA6348_16755), as in step 2 of reaction sequence 1.

[Further reactions]
* 5,6-Dihydrouracil <=> 3-Ureidopropionate. 5,6-Dihydrouracil + H2O <=> 3-Ureidopropionate (R02269, EC 3.5.2.2). Catalysed by dihydropyrimidinase: hydA (BA6348_14230).
* (R)-5,6-Dihydrothymine <=> (R)-3-Ureidoisobutyrate. (R)-5,6-Dihydrothymine + H2O <=> (R)-3-Ureidoisobutyrate (R03055, EC 3.5.2.2). Catalysed by dihydropyrimidinase: hydA.
* L-Glutamine => Carbamoyl phosphate. 2 ATP + L-Glutamine + HCO3- + H2O <=> 2 ADP + Orthophosphate + L-Glutamate + Carbamoyl phosphate (R00575, EC 6.3.5.5). Catalysed by carbamoyl-phosphate synthase large subunit: BA6348_05530, BA6348_09785, BA6348_12240; carbamoyl-phosphate synthase small subunit: BA6348_05525, BA6348_12235.
* Carbamoyl phosphate => N-Carbamoyl-L-aspartate. Carbamoyl phosphate + L-Aspartate <=> Orthophosphate + N-Carbamoyl-L-aspartate (R01397, EC 2.1.3.2). Catalysed by aspartate carbamoyltransferase catalytic subunit: BA6348_12225.
* UDP <=> UTP. ATP + UDP <=> ADP + UTP (R00156, EC 2.7.4.6). Catalysed by nucleoside-diphosphate kinase: BA6348_16755.
* CTP <=> CDP. ATP + CDP <=> ADP + CTP (R00570, EC 2.7.4.6). Catalysed by nucleoside-diphosphate kinase: BA6348_16755.
* UMP => Uridine. UMP + H2O <=> Uridine + Orthophosphate (R00963, EC 3.1.3.5). Catalysed by 5'/3'-nucleotidase: BA6348_00650.
* Uridine <=> Uracil. Uridine + Orthophosphate <=> Uracil + alpha-D-Ribose 1-phosphate (R01876, EC 2.4.2.2). Catalysed by pyrimidine-nucleoside phosphorylase: deoA (BA6348_17180).
* dUMP => dUDP. ATP + dUMP <=> ADP + dUDP (R02098, EC 2.7.4.9). Catalysed by dTMP kinase: BA6348_02455.
* dUMP => Deoxyuridine. dUMP + H2O <=> Deoxyuridine + Orthophosphate (R02102, EC 3.1.3.5). Catalysed by 5'/3'-nucleotidase: BA6348_00650.
* Deoxyuridine => dUMP. ATP + Deoxyuridine <=> ADP + dUMP (R02099, EC 2.7.1.21). Catalysed by thymidine kinase: BA6348_04880.
* Deoxyuridine <=> Uracil. Deoxyuridine + Orthophosphate <=> Uracil + 2-Deoxy-D-ribose 1-phosphate (R02484, EC 2.4.2.2). Catalysed by pyrimidine-nucleoside phosphorylase: deoA.
* dTMP => Thymidine. dTMP + H2O <=> Thymidine + Orthophosphate (R01569, EC 3.1.3.5). Catalysed by 5'/3'-nucleotidase: BA6348_00650.
* Thymidine => dTMP. ATP + Thymidine <=> ADP + dTMP (R01567, EC 2.7.1.21). Catalysed by thymidine kinase: BA6348_04880.
* Thymidine <=> Thymine + 2-Deoxy-D-ribose 1-phosphate. Thymidine + Orthophosphate <=> Thymine + 2-Deoxy-D-ribose 1-phosphate (R01570, EC 2.4.2.2). Catalysed by pyrimidine-nucleoside phosphorylase: deoA.
* Cytosine <=> Cytidine. Cytidine + Orthophosphate <=> Cytosine + alpha-D-Ribose 1-phosphate (R02296, EC 2.4.2.2). Catalysed by pyrimidine-nucleoside phosphorylase: deoA.
* CMP => Cytidine. CMP + H2O <=> Cytidine + Orthophosphate (R00511, EC 3.1.3.5). Catalysed by 5'/3'-nucleotidase: BA6348_00650.
* dCMP => Deoxycytidine. dCMP + H2O <=> Deoxycytidine + Orthophosphate (R01664, EC 3.1.3.5). Catalysed by 5'/3'-nucleotidase: BA6348_00650.
* 2'-Deoxy-5-hydroxymethylcytidine-5'-diphosphate => 2'-Deoxy-5-hydroxymethylcytidine-5'-triphosphate. 2'-Deoxy-5-hydroxymethylcytidine-5'-diphosphate + ATP <=> 2'-Deoxy-5-hydroxymethylcytidine-5'-triphosphate + ADP (R00139, EC 2.7.4.6). Catalysed by nucleoside-diphosphate kinase: BA6348_16755.
* Deoxycytidine => Deoxyuridine. Deoxycytidine + H2O <=> Deoxyuridine + Ammonia (R02485, EC 3.5.4.5). Catalysed by cytidine deaminase: cdd (BA6348_18800).
* Cytidine => Uridine. Cytidine + H2O <=> Uridine + Ammonia (R01878, EC 3.5.4.5). Catalysed by cytidine deaminase: cdd.
* 3'-UMP => Uridine. 3'-UMP + H2O <=> Uridine + Orthophosphate (R01877, EC 3.1.3.6). Catalysed by 5'/3'-nucleotidase: BA6348_00650.
* 3'-CMP => Cytidine. 3'-CMP + H2O <=> Cytidine + Orthophosphate (R02370, EC 3.1.3.6). Catalysed by 5'/3'-nucleotidase: BA6348_00650.

This pathway is Pyrimidine metabolism - Brevibacillus agri.
KEGG pathway bagr00240
Class: Metabolism > Nucleotide metabolism

[Modules complete in this genome]
* Pyrimidine degradation, uracil => beta-alanine, thymine => 3-aminoisobutanoate (M00046)
* Pyrimidine deoxyribonucleotide biosynthesis, UDP => dTTP (M00938)
